Central Metabolism in Anaeromyxobacter dehalogenans 2CP 1
Subsystem of EMBL GEMs Anaeromyxobacter dehalogenans 2CP 1, a genome-scale metabolic model of Anaeromyxobacter dehalogenans 2CP 1. It holds 7 reactions and 12 genes.
The model file names no subsystems; reactions are grouped by the subsystem or pathway that their identifiers have in BiGG, VMH, KEGG or MetaCyc, so a group may be only a fragment of its pathway.

1. Gamma-hydroxybutyrate dehydrogenase (NADPH) (GHBDHy), EC 1.1.1.-, 1.1.1.
   H+ + NADPH + Succinic semialdehyde ⇌ Gamma-hydroxybutyrate + NADP+  (cytosol)
   Genes: WP_012632014.1

2. Isobutyryl-CoA mutase (IBTMr), EC 5.4.99.13
   Butanoyl-CoA ⇌ Isobutyryl-CoA  (cytosol)
   Genes: WP_012631700.1 and WP_012633294.1

3. Inositol 2-dehydrogenase (INS2D), EC 1.1.1.18
   Myo-Inositol + NAD+ → H+ + NADH + 2-Inosose  (cytosol)
   Genes: WP_012632526.1 or WP_015934999.1

4. 3-oxoacid CoA-transferase (Succinyl-CoA: acetoacetate) (OCOAT1), EC 2.8.3.5
   Acetoacetate + Succinyl-CoA → Acetoacetyl-CoA + Succinate  (cytosol)
   Genes: WP_012632870.1 or (WP_012525551.1 and WP_012632870.1)

5. Fumarate reductase / succinate dehydrogenase (irreversible) (periplasmic, membrane potential dissipating) (FRD2rpp)
   Menaquinone 8 [cytosol] + Succinate [cytosol] + 2 H+ [periplasm] → Fumarate [cytosol] + 2 H+ [cytosol] + Menaquinol 8 [cytosol]
   Genes: WP_012527015.1 and WP_012527016.1 and WP_012527017.1

6. Pyruvate synthase (POR)
   CoA + Pyruvate + Ferredoxin (oxidized form 4:2) → Acetyl-CoA + CO2 + H+ + Ferredoxin (reduced form 4:2)  (cytosol)
   Genes: WP_012631662.1

7. Pyruvate,phosphate dikinase. (PPDK), EC 2.7.9.1
   ATP + Phosphate + Pyruvate → AMP + H+ + Phosphoenolpyruvate + Diphosphate  (cytosol)
   Genes: WP_015935218.1